D-xylose degradation in Coniella lustricola

Class: Carbohydrate metabolism. Proteins placed by automatic annotation (unreviewed entries).

Other members. Genes: BD289DRAFT_427976 (A0A2T3AEJ0)
